Organism: Micromonospora phaseoli. Proteins placed by automatic annotation (unreviewed entries).

Member: purine-nucleoside phosphorylase (EC 2.4.2.1). Genes: SAMN05443287_108197 (A0A1H7C2K1)
  a purine D-ribonucleoside + phosphate = a purine nucleobase + alpha-D-ribose 1-phosphate [RHEA:19805]

Pathway: purine nucleoside salvage (purine metabolism) in Micromonospora phaseoli.
